One subsystem of EMBL GEMs Bacillus dielmoensis, a genome-scale metabolic model of Bacillus dielmoensis: 3 reactions and 3 genes.
The model file names no subsystems; reactions are grouped by the subsystem or pathway that their identifiers have in BiGG, VMH, KEGG or MetaCyc, so a group may be only a fragment of its pathway.

- H+ [extracellular space] + Ribitol [extracellular space] → H+ [cytosol] + Ribitol [cytosol]. Ribitol transport in via proton symporter, no gene assigned.
- NAD+ + Ribitol ⇌ H+ + NADH + D-Ribulose in the cytosol. Ribitol dehydrogenase (EC 1.1.1.56), encoded by WP_042458106.1 or WP_042462787.1.
- ATP + D-Ribulose → ADP + H+ + D-Ribulose 5-phosphate in the cytosol. RBK Dr (EC 2.7.1.16, 2.7.1.47), encoded by WP_042462397.1.

Genes: WP_042462397.1, WP_042458106.1, WP_042462787.1

Subsystem: Pentose and glucuronate interconversions